# DNA damage response > homologous recombination repair (HR) > Smc5-Smc6 complex > NSE5-NSE6 subcomplex > component NSE6/SNI1

Organism: Ceratophyllum demersum
Source: MapMan bin assignment (PLAZA 5.0)

Genes assigned to this bin (1):
- CDE02G0230

Identifier: 14.3.6.3.2
Parent bin: DNA damage response > homologous recombination repair (HR) > Smc5-Smc6 complex > NSE5-NSE6 subcomplex
